Folate biosynthesis - Caulobacter segnis
KEGG pathway cse00790
Organism: Caulobacter segnis (Prokaryotes > Bacteria > Alphaproteobacteria > Caulobacter)
Genes are placed on KEGG's reference pathway by orthology. The organism may not use every step.
Class: Metabolism > Metabolism of cofactors and vitamins

## Tetrahydrofolate biosynthesis, GTP => THF (module M00126, complete in this genome)
(1) GTP => Formamidopyrimidine nucleoside triphosphate. GTP + H2O <=> Formamidopyrimidine nucleoside triphosphate (R00428, EC 3.5.4.16). Catalysed by GTP cyclohydrolase IA: Cseg_0523.
(2) Formamidopyrimidine nucleoside triphosphate => 2,5-Diaminopyrimidine nucleoside triphosphate. Formamidopyrimidine nucleoside triphosphate + H2O <=> 2,5-Diaminopyrimidine nucleoside triphosphate + Formate (R05046, EC 3.5.4.16). Catalysed by GTP cyclohydrolase IA: Cseg_0523.
(3) 2,5-Diaminopyrimidine nucleoside triphosphate <=> 2,5-Diamino-6-(5'-triphosphoryl-3',4'-trihydroxy-2'-oxopentyl)-amino-4-oxopyrimidine (R05048, EC 3.5.4.16). Catalysed by GTP cyclohydrolase IA: Cseg_0523.
(4) 2,5-Diamino-6-(5'-triphosphoryl-3',4'-trihydroxy-2'-oxopentyl)-amino-4-oxopyrimidine => 7,8-Dihydroneopterin 3'-triphosphate. 7,8-Dihydroneopterin 3'-triphosphate + H2O <=> 2,5-Diamino-6-(5'-triphosphoryl-3',4'-trihydroxy-2'-oxopentyl)-amino-4-oxopyrimidine (R04639, EC 3.5.4.16). Catalysed by GTP cyclohydrolase IA: Cseg_0523.
(5) 7,8-Dihydroneopterin 3'-triphosphate => Dihydroneopterin phosphate. Reaction R04638. No gene is listed for this step.
(6) Dihydroneopterin phosphate => 7,8-Dihydroneopterin. Reaction R04621. No gene is listed for this step.
* Alternative to steps 5-6: 7,8-Dihydroneopterin 3'-triphosphate => 7,8-Dihydroneopterin. 7,8-Dihydroneopterin 3'-triphosphate + 3 H2O <=> 7,8-Dihydroneopterin + 3 Orthophosphate (R04620, EC 3.1.3.1). Catalysed by alkaline phosphatase: Cseg_1675; alkaline phosphatase D: Cseg_0519, Cseg_2639.
(7) 7,8-Dihydroneopterin => 6-(Hydroxymethyl)-7,8-dihydropterin. 7,8-Dihydroneopterin <=> Glycolaldehyde + 6-(Hydroxymethyl)-7,8-dihydropterin (R03504, EC 4.1.2.25). Catalysed by 7,8-dihydroneopterin aldolase/epimerase/oxygenase: Cseg_0578.
(8) 6-(Hydroxymethyl)-7,8-dihydropterin => 6-Hydroxymethyl-7,8-dihydropterin diphosphate. ATP + 6-(Hydroxymethyl)-7,8-dihydropterin <=> AMP + 6-Hydroxymethyl-7,8-dihydropterin diphosphate (R03503, EC 2.7.6.3). Catalysed by 2-amino-4-hydroxy-6-hydroxymethyldihydropteridine diphosphokinase: Cseg_2655.
(9) From the product of step 7: 6-(Hydroxymethyl)-7,8-dihydropterin => Dihydropteroate. 6-(Hydroxymethyl)-7,8-dihydropterin + 4-Aminobenzoate <=> Dihydropteroate + H2O (R03066, EC 2.5.1.15). Catalysed by dihydropteroate synthase: Cseg_0695.
(10) From the product of step 8: 6-Hydroxymethyl-7,8-dihydropterin diphosphate => Dihydropteroate. 6-Hydroxymethyl-7,8-dihydropterin diphosphate + 4-Aminobenzoate <=> Diphosphate + Dihydropteroate (R03067, EC 2.5.1.15). Catalysed by dihydropteroate synthase: Cseg_0695.
(11) Dihydropteroate => Dihydrofolate. ATP + Dihydropteroate + L-Glutamate <=> ADP + Orthophosphate + Dihydrofolate (R02237, EC 6.3.2.12, 6.3.2.17). Catalysed by dihydrofolate synthase / folylpolyglutamate synthase: Cseg_0144.
(12) Dihydrofolate <=> Tetrahydrofolate. Tetrahydrofolate + NAD+ <=> Dihydrofolate + NADH + H+ (R00936, EC 1.5.1.3). Catalysed by dihydrofolate reductase: Cseg_1294. Alternatively: Tetrahydrofolate + NADP+ <=> Dihydrofolate + NADPH + H+ (R00939, EC 1.5.1.3). Catalysed by dihydrofolate reductase: Cseg_1294.

## PreQ1 biosynthesis, GTP => 7-Aminomethyl-7-deazaguanine (module M00988, complete in this genome)
(1) GTP => Formamidopyrimidine nucleoside triphosphate. Reaction R00428 (Cseg_0523), as in step 1 of module M00126.
(2) Formamidopyrimidine nucleoside triphosphate => 2,5-Diaminopyrimidine nucleoside triphosphate. Reaction R05046 (Cseg_0523), as in step 2 of module M00126.
(3) 2,5-Diaminopyrimidine nucleoside triphosphate => 2,5-Diamino-6-(5'-triphosphoryl-3',4'-trihydroxy-2'-oxopentyl)-amino-4-oxopyrimidine. Reaction R05048 (Cseg_0523), as in step 3 of module M00126.
(4) 2,5-Diamino-6-(5'-triphosphoryl-3',4'-trihydroxy-2'-oxopentyl)-amino-4-oxopyrimidine => 7,8-Dihydroneopterin 3'-triphosphate. Reaction R04639 (Cseg_0523), as in step 4 of module M00126.
(5) 7,8-Dihydroneopterin 3'-triphosphate => 6-Carboxy-5,6,7,8-tetrahydropterin. 7,8-Dihydroneopterin 3'-triphosphate + H2O <=> 6-Carboxy-5,6,7,8-tetrahydropterin + Acetaldehyde + Triphosphate (R09959, EC 4.1.2.50). Catalysed by 6-pyruvoyltetrahydropterin/6-carboxytetrahydropterin synthase: Cseg_0801, Cseg_1880.
(6) 6-Carboxy-5,6,7,8-tetrahydropterin => 7-Carboxy-7-carbaguanine. 6-Carboxy-5,6,7,8-tetrahydropterin <=> 7-Carboxy-7-carbaguanine + Ammonia (R10002, EC 4.3.99.3). Catalysed by 7-carboxy-7-deazaguanine synthase: Cseg_0800.
(7) 7-Carboxy-7-carbaguanine => 7-Cyano-7-carbaguanine. 2 ATP + Ammonia + 7-Carboxy-7-carbaguanine <=> 2 AMP + 2 Diphosphate + 7-Cyano-7-carbaguanine (R09978, EC 6.3.4.20). Catalysed by 7-cyano-7-deazaguanine synthase: Cseg_0799.
(8) 7-Cyano-7-carbaguanine => 7-Aminomethyl-7-carbaguanine. 7-Aminomethyl-7-carbaguanine + 2 NADP+ <=> 7-Cyano-7-carbaguanine + 2 NADPH + 2 H+ (R07605, EC 1.7.1.13). Catalysed by 7-cyano-7-deazaguanine reductase: Cseg_1045.

## Molybdenum cofactor biosynthesis, GTP => molybdenum cofactor (module M00880, complete in this genome)
(1) GTP => (8S)-3',8-Cyclo-7,8-dihydroguanosine 5'-triphosphate. GTP + S-Adenosyl-L-methionine + Reduced acceptor <=> (8S)-3',8-Cyclo-7,8-dihydroguanosine 5'-triphosphate + 5'-Deoxyadenosine + L-Methionine + Acceptor (R09394, EC 4.1.99.22). Catalysed by GTP 3',8-cyclase: Cseg_0052.
(2) (8S)-3',8-Cyclo-7,8-dihydroguanosine 5'-triphosphate => Precursor Z. (8S)-3',8-Cyclo-7,8-dihydroguanosine 5'-triphosphate + H2O <=> Precursor Z + Diphosphate (R11372, EC 4.6.1.17). Catalysed by cyclic pyranopterin monophosphate synthase: Cseg_0056.
(3) Precursor Z => Molybdopterin. Precursor Z + 2 Thiocarboxy-[sulfur-carrier protein] <=> Molybdopterin + 2 Sulfur-carrier protein (R09395, EC 2.8.1.12). Catalysed by molybdopterin synthase catalytic subunit: Cseg_0054.
(4) Molybdopterin => Adenylated molybdopterin. ATP + Molybdopterin <=> Diphosphate + Adenylated molybdopterin (R09726, EC 2.7.7.75). Catalysed by molybdopterin adenylyltransferase: Cseg_0055.
(5) Adenylated molybdopterin => Molybdoenzyme molybdenum cofactor. Adenylated molybdopterin + Molybdate <=> Molybdoenzyme molybdenum cofactor + AMP + H2O (R09735, EC 2.10.1.1). Catalysed by molybdopterin molybdotransferase: Cseg_0719.

## Further reactions
* 7,8-Dihydroneopterin 3'-triphosphate => 6-Pyruvoyltetrahydropterin. 7,8-Dihydroneopterin 3'-triphosphate <=> 6-Pyruvoyltetrahydropterin + Triphosphate (R04286, EC 4.2.3.12). Catalysed by 6-pyruvoyltetrahydropterin/6-carboxytetrahydropterin synthase: Cseg_0801, Cseg_1880.
* 7,8-Dihydroneopterin => 7,8-Dihydroxanthopterin. 7,8-Dihydroneopterin + Oxygen <=> 7,8-Dihydroxanthopterin + Formate + Glycolaldehyde (R11037, EC 1.13.11.81). Catalysed by 7,8-dihydroneopterin aldolase/epimerase/oxygenase: Cseg_0578.
* 7,8-Dihydroneopterin <=> 7,8-Dihydromonapterin (R11073, EC 5.1.99.8). Catalysed by 7,8-dihydroneopterin aldolase/epimerase/oxygenase: Cseg_0578.
* Dihydrofolate <=> Folate. Dihydrofolate + NAD+ <=> Folate + NADH + H+ (R02235, EC 1.5.1.3). Catalysed by dihydrofolate reductase: Cseg_1294.
* Folate => Tetrahydrofolate. Tetrahydrofolate + 2 NAD+ <=> Folate + 2 NADH + 2 H+ (R00937, EC 1.5.1.3). Catalysed by dihydrofolate reductase: Cseg_1294.
* Tetrahydrofolate <=> THF-L-glutamate. ATP + Tetrahydrofolate + L-Glutamate <=> ADP + Orthophosphate + THF-L-glutamate (R00942, EC 6.3.2.17). Catalysed by dihydrofolate synthase / folylpolyglutamate synthase: Cseg_0144.
* Folate => Tetrahydrofolate. Tetrahydrofolate + 2 NADP+ <=> Folate + 2 NADPH + 2 H+ (R00940, EC 1.5.1.3). Catalysed by dihydrofolate reductase: Cseg_1294.
* Dihydrofolate <=> Folate. Dihydrofolate + NADP+ <=> Folate + NADPH + H+ (R02236, EC 1.5.1.3). Catalysed by dihydrofolate reductase: Cseg_1294.
* Tetrahydrobiopterin => 4a-Hydroxytetrahydrobiopterin. L-Phenylalanine + Tetrahydrobiopterin + Oxygen <=> L-Tyrosine + 4a-Hydroxytetrahydrobiopterin (R07211, EC 1.14.16.1). Catalysed by phenylalanine-4-hydroxylase: Cseg_2596.
* 4a-Hydroxytetrahydrobiopterin => Dihydrobiopterin. 4a-Hydroxytetrahydrobiopterin <=> Dihydrobiopterin + H2O (R04734, EC 4.2.1.96). Catalysed by 4a-hydroxytetrahydrobiopterin dehydratase: Cseg_0191.
* 7,8-Dihydrobiopterin => Tetrahydrobiopterin. Tetrahydrobiopterin + NADP+ <=> 7,8-Dihydrobiopterin + NADPH + H+ (R11765, EC 1.5.1.3). Catalysed by dihydrofolate reductase: Cseg_1294.
* Molybdoenzyme molybdenum cofactor => Guanylyl molybdenum cofactor. Molybdoenzyme molybdenum cofactor + GTP <=> Guanylyl molybdenum cofactor + Diphosphate (R11581, EC 2.7.7.77). Catalysed by molybdenum cofactor guanylyltransferase: Cseg_3550.
* Molybdoenzyme molybdenum cofactor => Cytidylyl molybdenum cofactor. Molybdoenzyme molybdenum cofactor + CTP <=> Cytidylyl molybdenum cofactor + Diphosphate (R11582, EC 2.7.7.76). Catalysed by molybdenum cofactor cytidylyltransferase: Cseg_0051.
* Chorismate => 4-Amino-4-deoxychorismate. Chorismate + L-Glutamine <=> 4-Amino-4-deoxychorismate + L-Glutamate (R01716, EC 2.6.1.85). Catalysed by para-aminobenzoate synthetase component I: Cseg_3450.
* THF-polyglutamate <=> THF-polyglutamate. ATP + THF-polyglutamate(n) + L-Glutamate <=> ADP + Orthophosphate + THF-polyglutamate(n+1) (R04241, EC 6.3.2.17). Catalysed by dihydrofolate synthase / folylpolyglutamate synthase: Cseg_0144.

## Compounds on the reference map, across all species
GTP; Tetrahydrofolate; 5-Phospho-alpha-D-ribose 1-diphosphate; 4-Hydroxybenzoate; Chorismate; Glycolaldehyde; Dihydrobiopterin; Tetrahydrobiopterin; Dihydrofolate; Folate; 4-Aminobenzoate; Sepiapterin; Dihydropteroate; 5,6,7,8-Tetrahydromethanopterin; 6-(Hydroxymethyl)-7,8-dihydropterin; 2,5-Diamino-6-(5-phospho-D-ribosylamino)pyrimidin-4(3H)-one; Pyrimidodiazepine; 7,8-Dihydrobiopterin; THF-polyglutamate; 6-Pyruvoyltetrahydropterin; 6-Lactoyl-5,6,7,8-tetrahydropterin; 6-Hydroxymethyl-7,8-dihydropterin diphosphate; 7,8-Dihydroneopterin; 7,8-Dihydroneopterin 3'-triphosphate; Formamidopyrimidine nucleoside triphosphate; 2,5-Diaminopyrimidine nucleoside triphosphate; Molybdopterin; Dihydroneopterin phosphate; Neopterin; 7,8-Dihydromethanopterin; 2,5-Diamino-6-(5'-triphosphoryl-3',4'-trihydroxy-2'-oxopentyl)-amino-4-oxopyrimidine; Biopterin; THF-L-glutamate; 4-Amino-4-deoxychorismate; 4a-Hydroxytetrahydrobiopterin; 7-Cyano-7-carbaguanine; 7-Aminomethyl-7-carbaguanine; Molybdoenzyme molybdenum cofactor; Precursor Z; Tetrahydrosarcinapterin; Adenylated molybdopterin; Guanylyl molybdenum cofactor; 6-Carboxy-5,6,7,8-tetrahydropterin; 7-Carboxy-7-carbaguanine; L-threo-Tetrahydrobiopterin; 4-(beta-D-Ribofuranosyl)aniline 5'-phosphate; N-[(7,8-Dihydropterin-6-yl)methyl]-4-(beta-D-ribofuranosyl)aniline 5'-phosphate; 7,8-Dihydroneopterin 2'-phosphate; 7,8-Dihydroneopterin 2',3'-cyclic phosphate; 5,6,7,8-Tetrahydromonapterin; 7,8-Dihydromonapterin; 7,8-Dihydroxanthopterin; 7,8-Dihydromonapterin 3'-triphosphate; 4-(beta-D-Ribofuranosyl)phenol 5'-phosphate; (8S)-3',8-Cyclo-7,8-dihydroguanosine 5'-triphosphate; Cytidylyl molybdenum cofactor; Thio-molybdenum cofactor; 6-(1'-Hydroxy-2'-oxopropyl)-tetrahydropterin

## Modules complete in this genome
* Tetrahydrofolate biosynthesis, GTP => THF (M00126)
* Molybdenum cofactor biosynthesis, GTP => molybdenum cofactor (M00880)
* PreQ1 biosynthesis, GTP => 7-Aminomethyl-7-deazaguanine (M00988)

## Related pathways
* Purine metabolism; Benzoate degradation; Phenylalanine, tyrosine and tryptophan biosynthesis; One carbon pool by folate; Methane metabolism
